MapMan bin: Solute transport > carrier-mediated transport > CDF superfamily
Species: Chenopodium quinoa
Database: MapMan bin assignment (PLAZA 5.0)
Identifier: 24.2.9
Parent bin: Solute transport > carrier-mediated transport
Child terms with annotated genes: Solute transport > carrier-mediated transport > CDF superfamily > CaCA family (21); Solute transport > carrier-mediated transport > CDF superfamily > CDF family (19)

Solute transport > carrier-mediated transport > CDF superfamily > CaCA family (21):
AUR62025259, AUR62029932, AUR62010463, LOC110682708, AUR62033060, AUR62028263, LOC110709231, AUR62005081, AUR62000892, LOC110715826, AUR62030445, AUR62028264, LOC110689840, AUR62020128, LOC110688267, AUR62019567, AUR62036066, LOC110688074, AUR62019566, LOC110684396, LOC110727904

Solute transport > carrier-mediated transport > CDF superfamily > CDF family (19):
- AUR62004563
- AUR62005932
- AUR62005935
- AUR62015335
- AUR62019208
- AUR62028128
- AUR62033190
- AUR62044375
- LOC110687979 (metal tolerance protein C4-like)
- LOC110689229 (metal tolerance protein C2-like)
- LOC110696655 (metal tolerance protein 11)
- LOC110699033 (metal tolerance protein 10-like)
- LOC110706014 (metal tolerance protein 11-like)
- LOC110712286 (metal tolerance protein 2-like)
- LOC110726732 (metal tolerance protein C4-like)
- LOC110734480 (metal tolerance protein 4-like)
- LOC110734506 (metal tolerance protein C2-like)
- LOC110736126 (metal tolerance protein 4-like)
- LOC110739292 (uncharacterized LOC110739292)
